Protein homeostasis > ubiquitin-proteasome system > 26S proteasome > 20S core particle > alpha-type components > component alpha type-3
Solanum lycopersicum, MapMan bin assignment (PLAZA 5.0)

Identifier: 19.2.5.1.1.3
Parent bin: Protein homeostasis > ubiquitin-proteasome system > 26S proteasome > 20S core particle > alpha-type components

Genes assigned to this bin (1):
- LOC101257034 (proteasome subunit alpha type-4)
